Organism: Erythrobacter neustonensis. Proteins placed by automatic annotation (unreviewed entries).

Sub-pathway: (R)-lactate from methylglyoxal
Step 2 of 2: hydroxyacylglutathione hydrolase (EC 3.1.2.6). Genes: gloB (A9D12_13345, A0A192D7C8)
  an S-(2-hydroxyacyl)glutathione + H2O = a 2-hydroxy carboxylate + glutathione + H(+) [RHEA:21864]

Pathway: methylglyoxal degradation (secondary metabolite metabolism) in Erythrobacter neustonensis.
